Organism: Lotus japonicus
Source: MapMan bin assignment (PLAZA 5.0)

Genes assigned to this bin (2):
- Lj1g0009532
- Lj3g0013066

MapMan bin: RNA biosynthesis > transcriptional regulation > transcription factor (ELF3)
Identifier: 15.5.27
Parent bin: RNA biosynthesis > transcriptional regulation
